Organism: Streptomyces lunaelactis. Proteins placed by automatic annotation (unreviewed entries).

Member: glucose-1-phosphate adenylyltransferase (EC 2.7.7.27). Genes: glgC (SLUN_34780, A0A2R4TBZ7)
  alpha-D-glucose 1-phosphate + ATP + H(+) = ADP-alpha-D-glucose + diphosphate [RHEA:12120]
Member: maltokinase (EC 2.7.1.175). Genes: SLUN_27495 (A0A2R4T8C7)
  D-maltose + ATP = alpha-maltose 1-phosphate + ADP + H(+) [RHEA:31915]
Other members. Genes: glgB (SLUN_27490, A0A2R4T8D6)

Pathway: glycogen biosynthesis (glycan biosynthesis) in Streptomyces lunaelactis.
